Oxidative phosphorylation - Enterobacter cancerogenus
KEGG pathway ecan00190
Organism: Enterobacter cancerogenus (Prokaryotes > Bacteria > Enterobacteria > Enterobacter)
Projected from a reference pathway through KEGG orthologs, so not all of it need apply to this organism.
Class: Metabolism > Energy metabolism

Reactions:
Succinate + Quinone => Fumarate + Hydroquinone. Quinone + Succinate <=> Hydroquinone + Fumarate (R02164, EC 1.3.5.1). Catalysed by succinate dehydrogenase flavoprotein subunit: CWI88_15845; succinate dehydrogenase iron-sulfur subunit: sdhB (CWI88_15840); succinate dehydrogenase cytochrome b subunit: sdhC (CWI88_15855); succinate dehydrogenase membrane anchor subunit: sdhD (CWI88_15850); succinate dehydrogenase flavoprotein subunit: CWI88_20255; succinate dehydrogenase iron-sulfur subunit: CWI88_20260; succinate dehydrogenase subunit C: CWI88_20265; succinate dehydrogenase subunit D: CWI88_20270.
Ubiquinone + NADH + H+ => Ubiquinol + NAD+. Ubiquinone + NADH + H+ + 4 H+ <=> Ubiquinol + NAD+ + 4 H+ (R11945, EC 7.1.1.2). Catalysed by NADH-quinone oxidoreductase subunit A: nuoA (CWI88_06770); NADH-quinone oxidoreductase subunit B: CWI88_06775; NADH-quinone oxidoreductase subunit E: CWI88_06785; NADH-quinone oxidoreductase subunit F: CWI88_06790; NADH-quinone oxidoreductase subunit G: CWI88_06795; NADH-quinone oxidoreductase subunit H: CWI88_06800; NADH-quinone oxidoreductase subunit I: CWI88_06805; NADH-quinone oxidoreductase subunit J: CWI88_06810; NADH-quinone oxidoreductase subunit K: CWI88_06815; NADH-quinone oxidoreductase subunit L: CWI88_06820; NADH-quinone oxidoreductase subunit M: CWI88_06830; NADH-quinone oxidoreductase subunit N: CWI88_06835; NADH-quinone oxidoreductase subunit C/D: CWI88_06780.

Other genes on the map:
CWI88_11380: FAD-dependent oxidoreductase [K03885; EC 1.6.5.9]
CWI88_13805: NAD(P)/FAD-dependent oxidoreductase [K03885; EC 1.6.5.9]
CWI88_17320: protoheme IX farnesyltransferase [K02257; EC 2.5.1.141]
CWI88_17315: cytochrome o ubiquinol oxidase subunit IV [K02300]
CWI88_17310: cytochrome o ubiquinol oxidase subunit III [K02299]
CWI88_17305: cytochrome o ubiquinol oxidase subunit I [K02298; EC 7.1.1.3]
CWI88_17300: cytochrome o ubiquinol oxidase subunit II [K02297; EC 7.1.1.3]
CWI88_10970: cytochrome ubiquinol oxidase subunit I [K00425; EC 7.1.1.7]
CWI88_11850: cytochrome ubiquinol oxidase subunit I [K00425; EC 7.1.1.7]
CWI88_15785: cytochrome d terminal oxidase subunit 1 [K00425; EC 7.1.1.7]
cydB (CWI88_10965): cytochrome d ubiquinol oxidase subunit II [K00426; EC 7.1.1.7]
cydB (CWI88_11855): cytochrome d ubiquinol oxidase subunit II [K00426; EC 7.1.1.7]
cydB (CWI88_15780): cytochrome d ubiquinol oxidase subunit II [K00426; EC 7.1.1.7]
CWI88_15775: cytochrome bd-I oxidase subunit CydX [K00424; EC 7.1.1.7]
atpA (CWI88_22745): F0F1 ATP synthase subunit alpha [K02111; EC 7.1.2.2, 7.2.2.1]
atpD (CWI88_22755): F0F1 ATP synthase subunit beta [K02112; EC 7.1.2.2, 7.2.2.1]
CWI88_22750: F0F1 ATP synthase subunit gamma [K02115]
CWI88_22740: F0F1 ATP synthase subunit delta [K02113]
atpC (CWI88_22760): F0F1 ATP synthase subunit epsilon [K02114]
CWI88_22725: F0F1 ATP synthase subunit A [K02108]
CWI88_22735: ATP synthase subunit B [K02109]
CWI88_22730: ATP synthase subunit C [K02110]
CWI88_11395: pyrophosphatase [K01507; EC 3.6.1.1]
CWI88_19860: inorganic pyrophosphatase [K01507; EC 3.6.1.1]
ppk1 (CWI88_06050): polyphosphate kinase 1 [K00937; EC 2.7.4.1]
ppk2 (CWI88_11370): polyphosphate kinase 2 [K22468; EC 2.7.4.34]

Modules complete in this genome:
Fumarate reductase, prokaryotes (M00150)
Cytochrome bd ubiquinol oxidase (M00153)
NADH:quinone oxidoreductase, prokaryotes (M00144)
Succinate dehydrogenase, prokaryotes (M00149)
Cytochrome o ubiquinol oxidase (M00417)
F-type ATPase, prokaryotes and chloroplasts (M00157)
